Pathway: Sphingolipid metabolism - Oleiphilus messinensis
KEGG pathway ome00600
Organism: Oleiphilus messinensis (Prokaryotes > Bacteria > other Gammaproteobacteria > Oleiphilus)
The steps and any description are KEGG's general ones. This genome's genes are matched to them by orthology.
Class: Metabolism > Lipid metabolism

Reactions
- N-Acylsphingosine => Sphingosine. N-Acylsphingosine + H2O <=> Fatty acid + Sphingosine (R01494, EC 3.5.1.23). Catalysed by neutral ceramidase: OLMES_3814.
- Dihydroceramide => Sphinganine. Dihydroceramide + H2O <=> Fatty acid + Sphinganine (R06518, EC 3.5.1.23). Catalysed by neutral ceramidase: OLMES_3814.
- Phytoceramide => Phytosphingosine. Phytoceramide + H2O <=> Fatty acid + Phytosphingosine (R06528, EC 3.5.1.23). Catalysed by neutral ceramidase: OLMES_3814.
